Renin-angiotensin system - Capra hircus (goat)
KEGG pathway chx04614
Organism: Capra hircus (goat) (Eukaryotes > Animals > Mammals > Artiodactyla)
Genes are placed on KEGG's reference pathway by orthology. The organism may not use every step.
Class: Organismal Systems > Endocrine system

The renin-angiotensin system (RAS) is a peptidergic system with endocrine characteristics regarding to the regulation of the blood pressure and hydro-electrolytic balance. In the classical RAS, the enzyme renin cleaves its substrate angiotensinogen (Agt) forming the decapeptide angiotensin I that is in turn cleaved by angiotensin-converting enzyme (ACE) to produce the angiotensin II (Ang II), a key player of this system. Ang II activates its AT1 receptor (AT1R), the principal receptor that mediates the majority of the known actions of Ang II in the kidney, including vasoconstriction, renal sodium (Na+) reabsorption, and aldosterone secretion, increasing blood pressure and contributing to the development of hypertension. In addition to (ACE)/Ang II/AT1R and AT2R axis, other signaling pathways in the RAS, such as ACE2/angiotensin-(1-7)/Mas and Ang IV/IRAP, and other active peptide of the RAS, with physiological relevance as Ang III, Ang A and alamandine, are now widely recognized.

[Interactions and regulation (reference wiring, genes placed by orthology)]
Angiotensin (1-7) activates MAS1.
REN activates ATP6AP2.
Angiotensin II activates AGTR2 and AGTR1.
Angiotensin A activates AGTR2 and AGTR1.
Angiotensin IV activates LNPEP.
Angiotensin III activates AGTR2 and AGTR1.

[Genes]
LNPEP (102186394): leucyl-cystinyl aminopeptidase isoform X1 [K01257; EC 3.4.11.3]
102171917: angiotensin-converting enzyme isoform X1 [K01283; EC 3.4.15.1]
106503207: angiotensin-converting enzyme [K01283; EC 3.4.15.1]
PRCP (102173817): lysosomal Pro-X carboxypeptidase isoform X1 [K01285; EC 3.4.16.2]
102174648: cathepsin G isoform X1 [K01319; EC 3.4.21.20]
102175113: cathepsin G-like isoform X1 [K01319; EC 3.4.21.20]
PREP (102169760): prolyl endopeptidase [K01322; EC 3.4.21.26]
102177186: kallikrein-1 [K01325; EC 3.4.21.35]
102171280: mast cell protease 2-like [K01329; EC 3.4.21.39]
102174387: mast cell protease 2 isoform X1 [K01329; EC 3.4.21.39]
102183868: LOW QUALITY PROTEIN: mast cell protease 2 [K01329; EC 3.4.21.39]
102188216: mast cell protease 2-like [K01329; EC 3.4.21.39]
108635220: mast cell protease 2-like [K01329; EC 3.4.21.39]
108638489: mast cell protease 2-like [K01329; EC 3.4.21.39]
REN (102190154): renin [K01380; EC 3.4.23.15]
MME (102184949): neprilysin [K01389; EC 3.4.24.11]
THOP1 (102178165): thimet oligopeptidase [K01392; EC 3.4.24.15]
NLN (102169420): neurolysin, mitochondrial [K01393; EC 3.4.24.16]
AGTR1 (102174163): type-1 angiotensin II receptor [K04166]
AGTR2 (102189288): angiotensin II receptor type 2 [K04167]
MAS1 (102183601): proto-oncogene Mas [K04303]
CPA3 (102173692): mast cell carboxypeptidase A [K08780; EC 3.4.17.1]
ACE2 (102184608): angiotensin-converting enzyme 2 precursor [K09708; EC 3.4.17.23]
AGT (102187651): angiotensinogen [K09821]
ANPEP (102185784): aminopeptidase N [K11140; EC 3.4.11.2]
ENPEP (102181198): glutamyl aminopeptidase [K11141; EC 3.4.11.7]
CTSA (102182324): lysosomal protective protein [K13289; EC 3.4.16.5]
ATP6AP2 (102173826): renin receptor [K19514]
